Cell cycle organisation > mitosis and meiosis > sister chromatid separation > spindle assembly checkpoint machinery > checkpoint protein (TANMEI)
Aquilegia oxysepala, MapMan bin assignment (PLAZA 5.0)

Identifier: 13.3.4.5.7
Parent bin: Cell cycle organisation > mitosis and meiosis > sister chromatid separation > spindle assembly checkpoint machinery

Genes assigned to this bin (2):
- Aqoxy4G01228
- Aqoxy2G03135
